A KEGG organism pathway
Organism: Rahnella victoriana (Prokaryotes > Bacteria > Enterobacteria > Rahnella)
The steps and any description are KEGG's general ones. This genome's genes are matched to them by orthology.

Reaction sequence 1 (genes listed for only part of it)
1. Palmitoyl-CoA => trans-Hexadec-2-enoyl-CoA. Palmitoyl-CoA + FAD <=> trans-Hexadec-2-enoyl-CoA + FADH2 (R01279, EC 1.3.99.-). Catalysed by acyl-CoA dehydrogenase: fadE (J9880_12440).
2. trans-Hexadec-2-enoyl-CoA <=> (S)-3-Hydroxyhexadecanoyl-CoA. (S)-3-Hydroxyhexadecanoyl-CoA <=> trans-Hexadec-2-enoyl-CoA + H2O (R04738, EC 4.2.1.17). Catalysed by 3-hydroxyacyl-CoA dehydrogenase / enoyl-CoA hydratase / 3-hydroxybutyryl-CoA epimerase: fadJ (J9880_13860); 3-hydroxyacyl-CoA dehydrogenase / enoyl-CoA hydratase / 3-hydroxybutyryl-CoA epimerase / enoyl-CoA isomerase: fadB (J9880_06270).
3. (S)-3-Hydroxyhexadecanoyl-CoA <=> 3-Oxopalmitoyl-CoA. (S)-3-Hydroxyhexadecanoyl-CoA + NAD+ <=> 3-Oxopalmitoyl-CoA + NADH + H+ (R04737, EC 1.1.1.35). Catalysed by 3-hydroxyacyl-CoA dehydrogenase / enoyl-CoA hydratase / 3-hydroxybutyryl-CoA epimerase: fadJ; 3-hydroxyacyl-CoA dehydrogenase / enoyl-CoA hydratase / 3-hydroxybutyryl-CoA epimerase / enoyl-CoA isomerase: fadB.
4. 3-Oxopalmitoyl-CoA <=> Tetradecanoyl-CoA + Acetyl-CoA. Tetradecanoyl-CoA + Acetyl-CoA <=> CoA + 3-Oxopalmitoyl-CoA (R03991, EC 2.3.1.16). Catalysed by acetyl-CoA acyltransferase: fadA (J9880_06275), fadI (J9880_13855).
5. Tetradecanoyl-CoA => trans-Tetradec-2-enoyl-CoA. Tetradecanoyl-CoA + FAD <=> trans-Tetradec-2-enoyl-CoA + FADH2 (R03990, EC 1.3.99.-). Catalysed by acyl-CoA dehydrogenase: fadE.
6. trans-Tetradec-2-enoyl-CoA <=> (S)-3-Hydroxytetradecanoyl-CoA. (S)-3-Hydroxytetradecanoyl-CoA <=> trans-Tetradec-2-enoyl-CoA + H2O (R04740, EC 4.2.1.17). Catalysed by 3-hydroxyacyl-CoA dehydrogenase / enoyl-CoA hydratase / 3-hydroxybutyryl-CoA epimerase: fadJ; 3-hydroxyacyl-CoA dehydrogenase / enoyl-CoA hydratase / 3-hydroxybutyryl-CoA epimerase / enoyl-CoA isomerase: fadB.
7. (S)-3-Hydroxytetradecanoyl-CoA <=> 3-Oxotetradecanoyl-CoA. (S)-3-Hydroxytetradecanoyl-CoA + NAD+ <=> 3-Oxotetradecanoyl-CoA + NADH (R04739, EC 1.1.1.35). Catalysed by 3-hydroxyacyl-CoA dehydrogenase / enoyl-CoA hydratase / 3-hydroxybutyryl-CoA epimerase: fadJ; 3-hydroxyacyl-CoA dehydrogenase / enoyl-CoA hydratase / 3-hydroxybutyryl-CoA epimerase / enoyl-CoA isomerase: fadB.
8. 3-Oxotetradecanoyl-CoA <=> Lauroyl-CoA + Acetyl-CoA. Lauroyl-CoA + Acetyl-CoA <=> CoA + 3-Oxotetradecanoyl-CoA (R03858, EC 2.3.1.16). Catalysed by acetyl-CoA acyltransferase: fadA, fadI.
9. Lauroyl-CoA => 2-trans-Dodecenoyl-CoA. Lauroyl-CoA + FAD <=> 2-trans-Dodecenoyl-CoA + FADH2 (R03857, EC 1.3.99.-). Catalysed by acyl-CoA dehydrogenase: fadE.
10. 2-trans-Dodecenoyl-CoA <=> (S)-3-Hydroxydodecanoyl-CoA. (S)-3-Hydroxydodecanoyl-CoA <=> 2-trans-Dodecenoyl-CoA + H2O (R04170, EC 4.2.1.17). Catalysed by 3-hydroxyacyl-CoA dehydrogenase / enoyl-CoA hydratase / 3-hydroxybutyryl-CoA epimerase: fadJ; 3-hydroxyacyl-CoA dehydrogenase / enoyl-CoA hydratase / 3-hydroxybutyryl-CoA epimerase / enoyl-CoA isomerase: fadB.
11. (S)-3-Hydroxydodecanoyl-CoA <=> 3-Oxododecanoyl-CoA. (S)-3-Hydroxydodecanoyl-CoA + NAD+ <=> 3-Oxododecanoyl-CoA + NADH + H+ (R04741, EC 1.1.1.35). Catalysed by 3-hydroxyacyl-CoA dehydrogenase / enoyl-CoA hydratase / 3-hydroxybutyryl-CoA epimerase: fadJ; 3-hydroxyacyl-CoA dehydrogenase / enoyl-CoA hydratase / 3-hydroxybutyryl-CoA epimerase / enoyl-CoA isomerase: fadB.
12. 3-Oxododecanoyl-CoA <=> Decanoyl-CoA + Acetyl-CoA. Decanoyl-CoA + Acetyl-CoA <=> CoA + 3-Oxododecanoyl-CoA (R04742, EC 2.3.1.16). Catalysed by acetyl-CoA acyltransferase: fadA, fadI.
13. Decanoyl-CoA => trans-Dec-2-enoyl-CoA. Decanoyl-CoA + FAD <=> trans-Dec-2-enoyl-CoA + FADH2 (R04754, EC 1.3.99.-). Catalysed by acyl-CoA dehydrogenase: fadE.
14. trans-Dec-2-enoyl-CoA <=> (S)-Hydroxydecanoyl-CoA. (S)-Hydroxydecanoyl-CoA <=> trans-Dec-2-enoyl-CoA + H2O (R04744, EC 4.2.1.17). Catalysed by 3-hydroxyacyl-CoA dehydrogenase / enoyl-CoA hydratase / 3-hydroxybutyryl-CoA epimerase: fadJ; 3-hydroxyacyl-CoA dehydrogenase / enoyl-CoA hydratase / 3-hydroxybutyryl-CoA epimerase / enoyl-CoA isomerase: fadB.
15. (S)-Hydroxydecanoyl-CoA <=> 3-Oxodecanoyl-CoA. Reaction R04743. No gene is listed for this step.
16. 3-Oxodecanoyl-CoA <=> Octanoyl-CoA + Acetyl-CoA. Octanoyl-CoA + Acetyl-CoA <=> CoA + 3-Oxodecanoyl-CoA (R03778, EC 2.3.1.16). Catalysed by acetyl-CoA acyltransferase: fadA, fadI.
17. Octanoyl-CoA => trans-Oct-2-enoyl-CoA. Octanoyl-CoA + FAD <=> trans-Oct-2-enoyl-CoA + FADH2 (R03777, EC 1.3.99.-). Catalysed by acyl-CoA dehydrogenase: fadE.
18. trans-Oct-2-enoyl-CoA <=> (S)-3-Hydroxyoctanoyl-CoA. (S)-3-Hydroxyoctanoyl-CoA <=> trans-Oct-2-enoyl-CoA + H2O (R04746, EC 4.2.1.17). Catalysed by 3-hydroxyacyl-CoA dehydrogenase / enoyl-CoA hydratase / 3-hydroxybutyryl-CoA epimerase: fadJ; 3-hydroxyacyl-CoA dehydrogenase / enoyl-CoA hydratase / 3-hydroxybutyryl-CoA epimerase / enoyl-CoA isomerase: fadB.
19. (S)-3-Hydroxyoctanoyl-CoA <=> 3-Oxooctanoyl-CoA. (S)-3-Hydroxyoctanoyl-CoA + NAD+ <=> 3-Oxooctanoyl-CoA + NADH + H+ (R04745, EC 1.1.1.35). Catalysed by 3-hydroxyacyl-CoA dehydrogenase / enoyl-CoA hydratase / 3-hydroxybutyryl-CoA epimerase: fadJ; 3-hydroxyacyl-CoA dehydrogenase / enoyl-CoA hydratase / 3-hydroxybutyryl-CoA epimerase / enoyl-CoA isomerase: fadB.
20. 3-Oxooctanoyl-CoA <=> Hexanoyl-CoA + Acetyl-CoA. Hexanoyl-CoA + Acetyl-CoA <=> CoA + 3-Oxooctanoyl-CoA (R04747, EC 2.3.1.16). Catalysed by acetyl-CoA acyltransferase: fadA, fadI.
21. Hexanoyl-CoA => trans-Hex-2-enoyl-CoA. Hexanoyl-CoA + FAD <=> trans-Hex-2-enoyl-CoA + FADH2 (R04751, EC 1.3.99.-). Catalysed by acyl-CoA dehydrogenase: fadE.
22. trans-Hex-2-enoyl-CoA <=> (S)-Hydroxyhexanoyl-CoA. (S)-Hydroxyhexanoyl-CoA <=> trans-Hex-2-enoyl-CoA + H2O (R04749, EC 4.2.1.17). Catalysed by 3-hydroxyacyl-CoA dehydrogenase / enoyl-CoA hydratase / 3-hydroxybutyryl-CoA epimerase: fadJ; 3-hydroxyacyl-CoA dehydrogenase / enoyl-CoA hydratase / 3-hydroxybutyryl-CoA epimerase / enoyl-CoA isomerase: fadB.
23. (S)-Hydroxyhexanoyl-CoA <=> 3-Oxohexanoyl-CoA. (S)-Hydroxyhexanoyl-CoA + NAD+ <=> 3-Oxohexanoyl-CoA + NADH + H+ (R04748, EC 1.1.1.35). Catalysed by 3-hydroxyacyl-CoA dehydrogenase / enoyl-CoA hydratase / 3-hydroxybutyryl-CoA epimerase: fadJ; 3-hydroxyacyl-CoA dehydrogenase / enoyl-CoA hydratase / 3-hydroxybutyryl-CoA epimerase / enoyl-CoA isomerase: fadB.
24. 3-Oxohexanoyl-CoA <=> Butanoyl-CoA + Acetyl-CoA. Acetyl-CoA + Butanoyl-CoA <=> CoA + 3-Oxohexanoyl-CoA (R01177, EC 2.3.1.16). Catalysed by acetyl-CoA acyltransferase: fadA, fadI.
25. Butanoyl-CoA => Crotonoyl-CoA. Butanoyl-CoA + FAD <=> FADH2 + Crotonoyl-CoA (R01175, EC 1.3.99.-). Catalysed by acyl-CoA dehydrogenase: fadE.
26. Crotonoyl-CoA <=> (S)-3-Hydroxybutanoyl-CoA. (S)-3-Hydroxybutanoyl-CoA <=> Crotonoyl-CoA + H2O (R03026, EC 4.2.1.17). Catalysed by 3-hydroxyacyl-CoA dehydrogenase / enoyl-CoA hydratase / 3-hydroxybutyryl-CoA epimerase: fadJ; 3-hydroxyacyl-CoA dehydrogenase / enoyl-CoA hydratase / 3-hydroxybutyryl-CoA epimerase / enoyl-CoA isomerase: fadB.
27. (S)-3-Hydroxybutanoyl-CoA <=> Acetoacetyl-CoA. (S)-3-Hydroxybutanoyl-CoA + NAD+ <=> Acetoacetyl-CoA + NADH + H+ (R01975, EC 1.1.1.35). Catalysed by 3-hydroxyacyl-CoA dehydrogenase / enoyl-CoA hydratase / 3-hydroxybutyryl-CoA epimerase: fadJ; 3-hydroxyacyl-CoA dehydrogenase / enoyl-CoA hydratase / 3-hydroxybutyryl-CoA epimerase / enoyl-CoA isomerase: fadB.
28. Acetoacetyl-CoA <=> Acetyl-CoA. 2 Acetyl-CoA <=> CoA + Acetoacetyl-CoA (R00238, EC 2.3.1.16). Catalysed by acetyl-CoA acyltransferase: fadA, fadI.

Further reactions
* Hexadecanoic acid <=> Palmitoyl-CoA. ATP + Hexadecanoic acid + CoA <=> AMP + Palmitoyl-CoA + Diphosphate (R01280, EC 6.2.1.3). Catalysed by long-chain-fatty-acid---CoA ligase: J9880_04235, fadD (J9880_19380).
* (S)-3-Hydroxybutanoyl-CoA <=> (R)-3-Hydroxybutanoyl-CoA (R03276, EC 5.1.2.3). Catalysed by 3-hydroxyacyl-CoA dehydrogenase / enoyl-CoA hydratase / 3-hydroxybutyryl-CoA epimerase: fadJ; 3-hydroxyacyl-CoA dehydrogenase / enoyl-CoA hydratase / 3-hydroxybutyryl-CoA epimerase / enoyl-CoA isomerase: fadB.
* Acyl-carrier protein + Long-chain fatty acid <=> Long-chain acyl-[acyl-carrier protein]. ATP + Long-chain fatty acid + Acyl-carrier protein <=> AMP + Diphosphate + Long-chain acyl-[acyl-carrier protein] (R01406, EC 6.2.1.20). Catalysed by acyl-[acyl-carrier-protein]-phospholipid O-acyltransferase / long-chain-fatty-acid--[acyl-carrier-protein] ligase: aas (J9880_11750).
* cis,cis-3,6-Dodecadienoyl-CoA <=> trans,cis-Lauro-2,6-dienoyl-CoA (R04756, EC 5.3.3.8). Catalysed by 3-hydroxyacyl-CoA dehydrogenase / enoyl-CoA hydratase / 3-hydroxybutyryl-CoA epimerase / enoyl-CoA isomerase: fadB.
* Primary alcohol <=> Aldehyde. Primary alcohol + NAD+ <=> Aldehyde + NADH + H+ (R00623, EC 1.1.1.1). Catalysed by S-(hydroxymethyl)glutathione dehydrogenase / alcohol dehydrogenase: J9880_14985; acetaldehyde dehydrogenase / alcohol dehydrogenase: adhE (J9880_20180); alcohol dehydrogenase, propanol-preferring: adhP (J9880_21185); alcohol dehydrogenase: fucO (J9880_04740).

Compounds on the reference map, across all species
CoA; Acetyl-CoA; Aldehyde; Butanoyl-CoA; Palmitoyl-CoA; Fatty acid; Primary alcohol; Acyl-carrier protein; Hexadecanoic acid; Acetoacetyl-CoA; Reduced rubredoxin; Oxidized rubredoxin; Glutarate; Hexadecanal; Glutaryl-CoA; Long-chain fatty acid; 1-Hexadecanol; Crotonoyl-CoA; (S)-3-Hydroxybutanoyl-CoA; Alkane; Lauroyl-CoA; Octanoyl-CoA; Tetradecanoyl-CoA; L-Palmitoylcarnitine; 2-trans-Dodecenoyl-CoA; omega-Hydroxy fatty acid; (R)-3-Hydroxybutanoyl-CoA; alpha-Hydroxy fatty acid; (S)-3-Hydroxyhexadecanoyl-CoA; 3-Oxopalmitoyl-CoA; (S)-3-Hydroxytetradecanoyl-CoA; 3-Oxotetradecanoyl-CoA; (S)-3-Hydroxydodecanoyl-CoA; 3-Oxododecanoyl-CoA; (S)-Hydroxydecanoyl-CoA; 3-Oxodecanoyl-CoA; (S)-3-Hydroxyoctanoyl-CoA; 3-Oxooctanoyl-CoA; (S)-Hydroxyhexanoyl-CoA; 3-Oxohexanoyl-CoA; Hexanoyl-CoA; trans-Hex-2-enoyl-CoA; trans-Hexadec-2-enoyl-CoA; trans-Tetradec-2-enoyl-CoA; Decanoyl-CoA; trans-Dec-2-enoyl-CoA; trans-Oct-2-enoyl-CoA; trans,cis-Lauro-2,6-dienoyl-CoA; cis,cis-3,6-Dodecadienoyl-CoA; Long-chain acyl-[acyl-carrier protein]

This pathway is Fatty acid degradation - Rahnella victoriana.
KEGG pathway rvc00071
Class: Metabolism > Lipid metabolism

Modules complete in this genome
* beta-Oxidation, acyl-CoA synthesis (M00086)
* beta-Oxidation (M00087)

Related pathways
* Citrate cycle (TCA cycle); Fatty acid biosynthesis; Glycerolipid metabolism; Glyoxylate and dicarboxylate metabolism; Butanoate metabolism
